Central Metabolism in Mycobacterium neoaurum VKM Ac 1815D
Subsystem of EMBL GEMs Mycobacterium neoaurum VKM Ac 1815D, a genome-scale metabolic model of Mycobacterium neoaurum VKM Ac 1815D. It holds 3 reactions and 4 genes.
The model file names no subsystems; reactions are grouped by the subsystem or pathway that their identifiers have in BiGG, VMH, KEGG or MetaCyc, so a group may be only a fragment of its pathway.

1. Isobutyryl-CoA mutase, EC 5.4.99.13
   Butanoyl-CoA <=> Isobutyryl-CoA  (cytosol)

2. Inositol 2-dehydrogenase, EC 1.1.1.18
   Myo-Inositol + NAD+ => H+ + NADH + 2-Inosose  (cytosol)
   Genes: MyAD_RS18890

3. 3-oxoacid CoA-transferase (Succinyl-CoA: acetoacetate), EC 2.8.3.5
   Acetoacetate + Succinyl-CoA => Acetoacetyl-CoA + Succinate  (cytosol)
   Genes: MyAD_RS00040 or (MyAD_RS08625 and WP_031601387.1)

Genes: MyAD_RS18890, MyAD_RS00040, MyAD_RS08625, WP_031601387.1